Disease: hypogonadotropic hypogonadism 18 with or without anosmia
Species: Mus musculus
Database: Rat Genome Database disease ontology annotations
Description: A hypogonadotropic hypogonadism that has material basis in heterozygous or homozygous mutation in the IL17RD gene on chromosome 3p14, sometimes in association with mutation in other genes.
Identifier: DOID:0090076
Synonyms: HH18; IL17RD-RELATED CONDITION
Parent terms: is a autosomal dominant disease; is a autosomal recessive disease; is a hypogonadotropic hypogonadism; is a Olfaction Disorders
Evidence codes: ISO sequence orthology

Genes annotated directly (1):
- Il17rd (interleukin 17 receptor D): ISO from OMIM; ISO from ClinVar PMID:25741868
